EMBL GEMs Methylobacillus glycogenes JCM 2850: Vitamins and Cofactor Biosynthesis
Organism: Methylobacillus glycogenes JCM 2850
4 reactions and 1 gene.
The model file names no subsystems; reactions are grouped by the subsystem or pathway that their identifiers have in BiGG, VMH, KEGG or MetaCyc, so a group may be only a fragment of its pathway.

- 4-Amino-5-hydroxymethyl-2-methylpyrimidine + CTP -> 4-Amino-2-methyl-5-phosphomethylpyrimidine + CDP + H+ in the cytosol. Hydroxymethylpyrimidine kinase (CTP), encoded by WP_025869368.1.
- 4-Amino-5-hydroxymethyl-2-methylpyrimidine + UTP -> 4-Amino-2-methyl-5-phosphomethylpyrimidine + H+ + UDP in the cytosol. Hydroxymethylpyrimidine kinase (UTP), encoded by WP_025869368.1.
- 4-Amino-5-hydroxymethyl-2-methylpyrimidine + GTP -> 4-Amino-2-methyl-5-phosphomethylpyrimidine + GDP + H+ in the cytosol. Hydroxymethylpyrimidine kinase (GTP), encoded by WP_025869368.1.
- FADH2 + H+ + 5,10-Methylenetetrahydrofolate -> 5-Methyltetrahydrofolate + FAD in the cytosol. 5,10-methylenetetrahydrofolate reductase (FADH2) (EC 1.7.99.5), no gene assigned.